Phospholipid biosynthesis in Pullulanibacillus KACC 23026

Genome GCF_029094525.1 (Bacilli); 6 of 8 orthologous groups present.

- PlsC, 1-acyl-sn-glycerol-3-phosphate acyltransferase (COG0204; EC 2.3.1.51): PU629_RS14620 (WP_275284437.1, 197 aa)
  a 1-acyl-sn-glycero-3-phosphate + an acyl-CoA = a 1,2-diacyl-sn-glycero-3-phosphate + CoA
- CdsA, CDP-diglyceride synthetase (COG0575; EC 2.7.7.41): PU629_RS15705 (WP_275281000.1, 262 aa)
  a 1,2-diacyl-sn-glycero-3-phosphate + CTP + H(+) = a CDP-1,2-diacyl-sn-glycerol + diphosphate
- Cls, Phosphatidylserine/phosphatidylglycerophosphate/cardiolipin synthase (COG1502; EC 2.7.8.8): PU629_RS01600 (WP_275282517.1, 403 aa), PU629_RS17575 (WP_275281332.1, 502 aa)
  a CDP-1,2-diacyl-sn-glycerol + L-serine = a 1,2-diacyl-sn-glycero-3-phospho-L-serine + CMP + H(+)
- PgsA, Phosphatidylglycerophosphate synthase (COG0558; EC 2.7.8.5): PU629_RS15510 (WP_275280965.1, 194 aa)
  a CDP-1,2-diacyl-sn-glycerol + sn-glycerol 3-phosphate = a 1,2-diacyl-sn-glycero-3-phospho-(1'-sn-glycero-3'-phosphate) + CMP + H(+)
- PgpA, Phosphatidylglycerophosphatase A (COG1267; EC 3.1.3.27): PU629_RS05265 (WP_275284361.1, 161 aa), PU629_RS17475 (WP_275284486.1, 188 aa)
  a 1,2-diacyl-sn-glycero-3-phospho-(1'-sn-glycero-3'-phosphate) + H2O = a 1,2-diacyl-sn-glycero-3-phospho-(1'-sn-glycerol) + phosphate
- PgpB, Membrane-associated phospholipid phosphatase (COG0671; EC 3.1.3.27): PU629_RS21250 (WP_275282014.1, 207 aa)
  a 1,2-diacyl-sn-glycero-3-phospho-(1'-sn-glycero-3'-phosphate) + H2O = a 1,2-diacyl-sn-glycero-3-phospho-(1'-sn-glycerol) + phosphate
Not found in this genome: PlsB (COG2937), Psd (COG0688)
